Organism: Rhodamnia argentea. Proteins placed by automatic annotation (unreviewed entries).

Sub-pathway: protoheme from protoporphyrin-IX
Step 1 of 1: protoporphyrin ferrochelatase (EC 4.98.1.1). Genes: LOC115741073 (A0A8B8P9K9), LOC115755107 (A0A8B8QVB2)
  heme b + 2 H(+) = protoporphyrin IX + Fe(2+) [RHEA:22584]

Pathway: protoheme biosynthesis (porphyrin-containing compound metabolism) in Rhodamnia argentea.
